Flp/Tad pili in Tsuneonella mangrovi C9-11

Genome GCF_002269345.1 (Alphaproteobacteria); 10 of 12 orthologous groups present.

- CpaA, Flp/Tad pilus assembly peptidase CpaA/TadV (COG4960): CJO11_RS11370 (WP_095012815.1, 172 aa), CJO11_RS13075 (WP_095013105.1, 152 aa)
- CpaB, Flp/Tad pilus assembly protein CpaB/RcpC (COG3745): CJO11_RS11365 (WP_095012814.1, 360 aa), CJO11_RS13130 (WP_095013115.1, 305 aa)
- CpaC, Flp/Tad pilus assembly secretin CpaC/RcpA (COG4964): CJO11_RS11360 (WP_240504478.1, 556 aa), CJO11_RS13125 (WP_095013114.1, 500 aa)
- CpaE, Flp/Tad pilus assembly ATPase CpaE/TadZ, contains N-terminal REC/TadZ_N domain (COG4963): CJO11_RS11350 (WP_095012812.1, 427 aa), CJO11_RS13100 (WP_095013109.1, 397 aa)
- CpaF, Flp/Tad pilus assembly ATPase CpaF/TadA (COG4962): CJO11_RS11795 (WP_205651073.1, 507 aa), CJO11_RS13095 (WP_240504501.1, 459 aa)
- Flp, Flp/Tad pilus pilin protein Flp (COG3847): CJO11_RS02025 (WP_095011213.1, 59 aa), CJO11_RS02030 (WP_095011214.1, 61 aa), CJO11_RS13135 (WP_095013116.1, 72 aa)
- TadB, Flp/Tad pilus assembly platform protein TadB (COG4965): CJO11_RS11345 (WP_095012811.1, 323 aa), CJO11_RS13090 (WP_095013108.1, 333 aa)
- TadC, Flp/Tad pilus assembly platform protein TadC (COG2064): CJO11_RS11340 (WP_095012810.1, 343 aa), CJO11_RS13085 (WP_095013107.1, 327 aa)
- TadD, Flp/Tad pilus assembly pilotin TadD, contains TPR repeats (COG5010): CJO11_RS03450 (WP_095011461.1, 537 aa), CJO11_RS04055 (WP_169829130.1, 605 aa), CJO11_RS13080 (WP_095013106.1, 272 aa)
- TadE, Flp/Tad pilus assembly protein TadE/TadG (TadG includes C-terminal von Willebrand factor A (vWFA) domain) (COG4961): CJO11_RS01130 (WP_095011059.1, 440 aa), CJO11_RS01135 (WP_095013140.1, 150 aa), CJO11_RS01140 (WP_169829111.1, 148 aa), CJO11_RS01145 (WP_169829112.1, 632 aa), CJO11_RS01150 (WP_095011062.1, 195 aa), CJO11_RS13115 (WP_095013112.1, 527 aa)
Not found in this genome: RcpB (COG6008), TadF (COG6007)
